Pathway: Ubiquinone and other terpenoid-quinone biosynthesis - Desulfomicrobium orale
KEGG pathway doa00130
Organism: Desulfomicrobium orale (Prokaryotes > Bacteria > Thermodesulfobacteriota > Desulfomicrobium)
Projected from a reference pathway through KEGG orthologs, so not all of it need apply to this organism.
Class: Metabolism > Metabolism of cofactors and vitamins

Menaquinone biosynthesis, futalosine pathway (module M00930, partly present)
(1) Chorismate => 3-[(1-Carboxyvinyl)oxy]benzoate. Chorismate <=> 3-[(1-Carboxyvinyl)oxy]benzoate + H2O (R10666, EC 4.2.1.151). Catalysed by chorismate dehydratase: AXF15_09645.
(2) 3-[(1-Carboxyvinyl)oxy]benzoate => 6-Amino-6-deoxyfutalosine. S-Adenosyl-L-methionine + 3-[(1-Carboxyvinyl)oxy]benzoate + H2O <=> 6-Amino-6-deoxyfutalosine + L-Methionine + HCO3- (R10667, EC 2.5.1.120). Catalysed by aminodeoxyfutalosine synthase: AXF15_03590.
(3) 6-Amino-6-deoxyfutalosine => Futalosine. Reaction R10695. No gene is listed for this step.
(4) Futalosine => Dehypoxanthine futalosine. Futalosine + H2O <=> Dehypoxanthine futalosine + Hypoxanthine (R08587, EC 3.2.2.26). Catalysed by futalosine hydrolase: AXF15_03675.
(5) Dehypoxanthine futalosine => Cyclic dehypoxanthine futalosine. Dehypoxanthine futalosine + S-Adenosyl-L-methionine <=> Cyclic dehypoxanthine futalosine + 5'-Deoxyadenosine + L-Methionine (R08588, EC 1.21.98.1). Catalysed by cyclic dehypoxanthinyl futalosine synthase: AXF15_12845.
(6) Cyclic dehypoxanthine futalosine => 1,4-Dihydroxy-6-naphthoate. Cyclic dehypoxanthine futalosine <=> 1,4-Dihydroxy-6-naphthoate + Glycerone (R08589, EC 4.1.99.29). Catalysed by 5,8-dihydroxy-2-naphthoate synthase: AXF15_03680.

Further reactions
  Chorismate <=> Isochorismate (R01717, EC 5.4.4.2). Catalysed by salicylate biosynthesis isochorismate synthase: AXF15_05830.
  4-Hydroxybenzoate + all-trans-Polyprenyl diphosphate => 4-Hydroxy-3-polyprenylbenzoate. all-trans-Polyprenyl diphosphate + 4-Hydroxybenzoate <=> 4-Hydroxy-3-polyprenylbenzoate + Diphosphate (R05000, EC 2.5.1.39). Catalysed by 4-hydroxybenzoate polyprenyltransferase: AXF15_02015.
  2-Methoxy-6-all-trans-polyprenyl-1,4-benzoquinol => 5-Methoxy-2-methyl-3-(all-trans-polyprenyl)benzene-1,4-diol. S-Adenosyl-L-methionine + 2-Methoxy-6-all-trans-polyprenyl-1,4-benzoquinol <=> S-Adenosyl-L-homocysteine + 5-Methoxy-2-methyl-3-(all-trans-polyprenyl)benzene-1,4-diol (R09737, EC 2.1.1.201). Catalysed by demethylmenaquinone methyltransferase / 2-methoxy-6-polyprenyl-1,4-benzoquinol methylase: AXF15_03665.
  Demethylmenaquinol => Menaquinol. Demethylmenaquinol + S-Adenosyl-L-methionine <=> Menaquinol + S-Adenosyl-L-homocysteine (R09736, EC 2.1.1.163). Catalysed by demethylmenaquinone methyltransferase / 2-methoxy-6-polyprenyl-1,4-benzoquinol methylase: AXF15_03665.
  4-Hydroxy-3-polyprenylbenzoate => 2-Polyprenylphenol. 2-Polyprenylphenol + CO2 <=> 4-Hydroxy-3-polyprenylbenzoate (R04985, EC 4.1.1.98). Catalysed by 4-hydroxy-3-polyprenylbenzoate decarboxylase: AXF15_03035; flavin prenyltransferase: AXF15_10530.
  Phylloquinone => Phylloquinol. Phylloquinone + NADH + H+ <=> Phylloquinol + NAD+ (R03816, EC 1.6.5.2). Catalysed by NAD(P)H dehydrogenase (quinone): AXF15_03405.
  Menaquinone => Menaquinol. Menaquinone + H+ + NADH <=> Menaquinol + NAD+ (R02964, EC 1.6.5.2). Catalysed by NAD(P)H dehydrogenase (quinone): AXF15_03405.
  2-Polyprenyl-6-methoxy-1,4-benzoquinone + S-Adenosyl-L-methionine <=> 2-Polyprenyl-3-methyl-6-methoxy-1,4-benzoquinone + S-Adenosyl-L-homocysteine (R08774). Catalysed by demethylmenaquinone methyltransferase / 2-methoxy-6-polyprenyl-1,4-benzoquinol methylase: AXF15_03665.
